Pyrimidine degradation in Acidobacterium capsulatum ATCC 51196

Genome GCF_000022565.1 (Acidobacteriota); 6 of 7 orthologous groups present.

- SsuD, Pyrimidine monooxygenase RutA (COG2141; EC 1.14.99.46): ACP_RS05505 (WP_015896310.1, 1076 aa), ACP_RS09840 (WP_238525525.1, 349 aa), ACP_RS13045 (WP_015897800.1, 342 aa)
- PncA, Ureidoacrylate amidohydrolase (COG1335; EC 3.5.1.110): ACP_RS06710 (WP_015896536.1, 189 aa), ACP_RS14895 (WP_015898183.1, 206 aa)
- RidA, Enamine deaminase RidA (COG0251; EC 3.5.99.10): ACP_RS00165 (WP_041839118.1, 128 aa), ACP_RS08660 (WP_015896927.1, 129 aa)
- NfnB, Malonic semialdehyde reductase (COG0778; EC 1.1.1.298): ACP_RS02155 (WP_012680836.1, 204 aa), ACP_RS06420 (WP_015896477.1, 204 aa), ACP_RS13795 (WP_015897957.1, 217 aa)
- YdfG, 3-hydroxy acid dehydrogenase (COG4221; 1.1.1.298;EC 1.1.1.381): ACP_RS02150 (WP_012680835.1, 288 aa), ACP_RS04500 (WP_015896106.1, 235 aa), ACP_RS07080 (WP_015896611.1, 256 aa)
- RutF, NADH-flavin reductase (COG1853; EC 1.5.1.42): ACP_RS07810 (WP_015896752.1, 207 aa)
Not found in this genome: UraA (COG2233)
